Zymoseptoria_brevis_gca_000966595.ASM96659v1-M-810.5470989025257 (icakin/zt-temperature-prothioconazole): Biotin metabolism
Organism: Zymoseptoria brevis
8 reactions and 5 genes.
The model file names no subsystems; reactions are grouped by the subsystem or pathway that their identifiers have in BiGG, VMH, KEGG or MetaCyc, so a group may be only a fragment of its pathway.

1. 3-hydroxyglutaryl-[acp]-methyl-ester:NADP+ oxidoreductase (1.1.1.100)
   3-ketoglutarate-methylester-[acp] + NADPH(4-) + H+ => 3-hydroxyglutarate-methylester-[acp] + NADP(3-)  (cytosol)
   Genes: KJX92359 or KJX98098 or KJX99297

2. 3-hydroxypimeloyl-[acp]-methyl-ester:NADP+ oxidoreductase (1.1.1.100)
   3-ketopimelate-methylester-[acp] + NADPH(4-) + H+ => 3-hydroxypimelate-methylester-[acp] + NADP(3-)  (cytosol)
   Genes: KJX92359 or KJX98098 or KJX99297

3. malonyl-[acyl-carrier protein] O-methyltransferase (2.1.1.197)
   malonyl-[acp] + S-adenosyl-L-methionine zwitterion => malonate-methylester-[acp] + S-adenosyl-L-homocysteine zwitterion  (cytosol)

4. pimeloyl-[acyl-carrier protein] methyl ester hydrolase (3.1.1.85)
   pimelate-methylester-[acp] + H2O => pimeloyl-[acp] + methanol  (cytosol)

5. 8-amino-7-oxononanoate synthase (2.3.1.47)
   L-alanine zwitterion + H+ + pimeloyl-CoA(5-) => 8-amino-7-oxononanoic acid zwitterion + CO2 + coenzyme A(4-)  (cytosol)
   Genes: KJX95065

6. S-Adenosyl-L-methionine:8-amino-7-oxononanoate aminotransferase (2.6.1.62)
   8-amino-7-oxononanoic acid zwitterion + S-adenosyl-L-methionine zwitterion + H+ <=> S-adenosyl-4-methylthio-2-oxobutanoate + 7,8-diaminononanoate cation  (cytosol)
   Genes: KJX95066

7. 7.8-Diaminononanoate:carbon-dioxide cyclo-ligase (6.3.3.3)
   ATP(4-) + CO2 + 7,8-diaminononanoate cation => ADP(3-) + dethiobiotin(1-) + 3 H+ + phosphate  (cytosol)
   Genes: KJX95066

8. 6-Carboxyhyxanoate:CoA ligase (AMP-forming) (6.2.1.14)
   ATP(4-) + coenzyme A(4-) + pimelate(2-) => AMP(2-) + pimeloyl-CoA(5-) + diphosphate(3-)  (cytosol)

Genes: KJX92359, KJX98098, KJX99297, KJX95065, KJX95066